Thymidylate biosynthesis in Paraphotobacterium marinum NSCS20N07D

Genome GCF_002216855.1 (Gammaproteobacteria); 3 of 7 orthologous groups present.

- Dut, dUTP pyrophosphatase (dUTPase) (COG0756; EC 3.6.1.23): CF386_RS02870 (WP_089072971.1, 150 aa)
  dUTP + H2O = dUMP + diphosphate + H(+)
- ThyA, Thymidylate synthase (COG0207; EC 2.1.1.45): CF386_RS04715 (WP_089073265.1, 282 aa)
  dUMP + (6R)-5,10-methylene-5,6,7,8-tetrahydrofolate = 7,8-dihydrofolate + dTMP
- Tmk, Thymidylate kinase (COG0125; EC 2.7.4.9): CF386_RS00430 (WP_089072571.1, 214 aa)
  dTMP + ATP = dTDP + ADP
Not found in this genome: NrdD (COG1328), Dcd (COG0717), Dut2 (COG4508), ThyX (COG1351)
